AMP biosynthesis via salvage pathway in Edolisoma coerulescens

Class: Purine metabolism. Proteins placed by automatic annotation (unreviewed entries).

Sub-pathway: AMP from adenosine
Step 1 of 1: adenosine kinase (EC 2.7.1.20). Genes: Adk (EDOCOE_R00533, A0A7K9NHV7)
  adenosine + ATP = AMP + ADP + H(+) [RHEA:20824]
